Inositol phosphate metabolism in Saccharomyces cerevisiae S288C (part 3 of 3)
Subsystem of ecYeastGEM_batch (ecModels, model), a genome-scale metabolic model of Saccharomyces cerevisiae S288C. It holds 371 reactions and 22 genes.

reaction | equation | compartment | EC | gene rule | PMID
PI 3-P phosphatase (1-18:1, 2-18:1), cell envelope (No1) | 2.5253e-05 prot_P50942 [cytoplasm] + pmet_r_3119 [cell envelope] → 2 H+ [cell envelope] + 1-phosphatidyl-1D-myo-inositol (1-18:1, 2-18:1) [cell envelope] + phosphate [cell envelope] | several | - | INP52 [YNL106C] | -
phosphatidylinositol 4-kinase (1-18:1, 2-18:1), cell envelope (arm) | H+ + ATP + 1-phosphatidyl-1D-myo-inositol (1-18:1, 2-18:1) → pmet_r_2827 | cell envelope | - | LSB6 [YJL100W] or STT4 [YLR305C] | -
phosphatidylinositol 4-kinase (1-18:1, 2-18:1), cell envelope (No1) | 0.00010028 prot_P42951 [cytoplasm] + pmet_r_2827 [cell envelope] → ADP [cell envelope] + 1-phosphatidyl-1D-myo-inositol 4-phosphate (1-18:1, 2-18:1) [cell envelope] | several | - | LSB6 [YJL100W] | -
PI 4-P 5-kinase (1-18:1, 2-18:1), cell envelope (No1) | H+ [cell envelope] + ATP [cell envelope] + 1-phosphatidyl-1D-myo-inositol 4-phosphate (1-18:1, 2-18:1) [cell envelope] + 0.00015525 prot_P38994 [cytoplasm] → ADP [cell envelope] + 1-phosphatidyl-1D-myo-inositol 4,5-bisphosphate (1-18:1, 2-18:1) [cell envelope] | several | - | MSS4 [YDR208W] | -
PI 4,5-P2 phosphatase (1-18:1, 2-18:1), cell envelope (arm) | 1-phosphatidyl-1D-myo-inositol 4,5-bisphosphate (1-18:1, 2-18:1) + H2O → pmet_r_3199 | cell envelope | - | INP51 [YIL002C] or INP52 [YNL106C] or INP53 [YOR109W] | -
PI 4,5-P2 phosphatase (1-18:1, 2-18:1), cell envelope (No1) | 2.5253e-05 prot_P40559 [cytoplasm] + pmet_r_3199 [cell envelope] → 2 H+ [cell envelope] + 1-phosphatidyl-1D-myo-inositol 4-phosphate (1-18:1, 2-18:1) [cell envelope] + phosphate [cell envelope] | several | - | INP51 [YIL002C] | -
PI 4-P phosphatase (1-18:1, 2-18:1), cell envelope (arm) | 1-phosphatidyl-1D-myo-inositol 4-phosphate (1-18:1, 2-18:1) + H2O → pmet_r_3151 | cell envelope | - | INP52 [YNL106C] or INP53 [YOR109W] | -
PI 4-P phosphatase (1-18:1, 2-18:1), cell envelope (No1) | 2.5253e-05 prot_P50942 [cytoplasm] + pmet_r_3151 [cell envelope] → 2 H+ [cell envelope] + 1-phosphatidyl-1D-myo-inositol (1-18:1, 2-18:1) [cell envelope] + phosphate [cell envelope] | several | - | INP52 [YNL106C] | -
PI 4-P phosphatase (1-18:1, 2-18:1), cell envelope (No2) | 2.5253e-05 prot_Q12271 [cytoplasm] + pmet_r_3151 [cell envelope] → 2 H+ [cell envelope] + 1-phosphatidyl-1D-myo-inositol (1-18:1, 2-18:1) [cell envelope] + phosphate [cell envelope] | several | - | INP53 [YOR109W] | -
PI 4,5-P2 phosphatase (1-18:1, 2-18:1), cell envelope (No2) | 2.5253e-05 prot_P50942 [cytoplasm] + pmet_r_3199 [cell envelope] → 2 H+ [cell envelope] + 1-phosphatidyl-1D-myo-inositol 4-phosphate (1-18:1, 2-18:1) [cell envelope] + phosphate [cell envelope] | several | - | INP52 [YNL106C] | -
PI 4,5-P2 phosphatase (1-18:1, 2-18:1), cell envelope (No3) | 2.5253e-05 prot_Q12271 [cytoplasm] + pmet_r_3199 [cell envelope] → 2 H+ [cell envelope] + 1-phosphatidyl-1D-myo-inositol 4-phosphate (1-18:1, 2-18:1) [cell envelope] + phosphate [cell envelope] | several | - | INP53 [YOR109W] | -
phosphatidylinositol 4-kinase (1-18:1, 2-18:1), cell envelope (No2) | 0.00010028 prot_P37297 [cytoplasm] + pmet_r_2827 [cell envelope] → ADP [cell envelope] + 1-phosphatidyl-1D-myo-inositol 4-phosphate (1-18:1, 2-18:1) [cell envelope] | several | - | STT4 [YLR305C] | -
PI 3-P phosphatase (1-18:1, 2-18:1), cell envelope (No2) | 2.5253e-05 prot_Q12271 [cytoplasm] + pmet_r_3119 [cell envelope] → 2 H+ [cell envelope] + 1-phosphatidyl-1D-myo-inositol (1-18:1, 2-18:1) [cell envelope] + phosphate [cell envelope] | several | - | INP53 [YOR109W] | -
PI 3,5-P2 phosphatase (1-18:1, 2-18:1), cell envelope (No2) | 2.5253e-05 prot_Q12271 [cytoplasm] + pmet_r_3183 [cell envelope] → 2 H+ [cell envelope] + phosphate [cell envelope] + 1-phosphatidyl-1D-myo-inositol 3-phosphate (1-18:1, 2-18:1) [cell envelope] | several | - | INP53 [YOR109W] | -
PI 3,5-P2 phosphatase (1-16:0, 2-16:1), cytoplasm (arm) | H2O + 1-phosphatidyl-1D-myo-inositol 3,5-bisphosphate (1-16:0, 2-16:1) → pmet_r_3184 | cytoplasm | - | INP52 [YNL106C] or INP53 [YOR109W] | -
PI 3,5-P2 phosphatase (1-16:0, 2-16:1), cytoplasm (No1) | 2.5253e-05 prot_P50942 + pmet_r_3184 → 2 H+ + phosphate + 1-phosphatidyl-1D-myo-inositol 3-phosphate (1-16:0, 2-16:1) | cytoplasm | - | INP52 [YNL106C] | -
PI 3-P phosphatase (1-16:0, 2-16:1), cytoplasm (arm) | H2O + 1-phosphatidyl-1D-myo-inositol 3-phosphate (1-16:0, 2-16:1) → pmet_r_3120 | cytoplasm | - | YMR1 [YJR110W] or INP52 [YNL106C] or INP53 [YOR109W] | -
PI 3-P phosphatase (1-16:0, 2-16:1), cytoplasm (No1) | pmet_r_3120 + 3.3347e-07 prot_P47147 → 2 H+ + phosphate + 1-phosphatidyl-1D-myo-inositol (1-16:0, 2-16:1) | cytoplasm | - | YMR1 [YJR110W] | -
PI 3-P phosphatase (1-16:0, 2-16:1), cytoplasm (No2) | 2.5253e-05 prot_P50942 + pmet_r_3120 → 2 H+ + phosphate + 1-phosphatidyl-1D-myo-inositol (1-16:0, 2-16:1) | cytoplasm | - | INP52 [YNL106C] | -
PI 3-P phosphatase (1-16:0, 2-16:1), cytoplasm (No3) | 2.5253e-05 prot_Q12271 + pmet_r_3120 → 2 H+ + phosphate + 1-phosphatidyl-1D-myo-inositol (1-16:0, 2-16:1) | cytoplasm | - | INP53 [YOR109W] | -
PI 3,5-P2 phosphatase (1-16:0, 2-16:1), cytoplasm (No2) | 2.5253e-05 prot_Q12271 + pmet_r_3184 → 2 H+ + phosphate + 1-phosphatidyl-1D-myo-inositol 3-phosphate (1-16:0, 2-16:1) | cytoplasm | - | INP53 [YOR109W] | -
PI 3,5-P2 phosphatase (1-16:1, 2-16:1), cytoplasm (arm) | H2O + 1-phosphatidyl-1D-myo-inositol 3,5-bisphosphate (1-16:1, 2-16:1) → pmet_r_3185 | cytoplasm | - | INP52 [YNL106C] or INP53 [YOR109W] | -
PI 3,5-P2 phosphatase (1-16:1, 2-16:1), cytoplasm (No1) | 2.5253e-05 prot_P50942 + pmet_r_3185 → 2 H+ + phosphate + 1-phosphatidyl-1D-myo-inositol 3-phosphate (1-16:1, 2-16:1) | cytoplasm | - | INP52 [YNL106C] | -
PI 3-P phosphatase (1-16:1, 2-16:1), cytoplasm (arm) | H2O + 1-phosphatidyl-1D-myo-inositol 3-phosphate (1-16:1, 2-16:1) → pmet_r_3121 | cytoplasm | - | YMR1 [YJR110W] or INP52 [YNL106C] or INP53 [YOR109W] | -
PI 3-P phosphatase (1-16:1, 2-16:1), cytoplasm (No1) | 3.3347e-07 prot_P47147 + pmet_r_3121 → 2 H+ + phosphate + 1-phosphatidyl-1D-myo-inositol (1-16:1, 2-16:1) | cytoplasm | - | YMR1 [YJR110W] | -
PI 3-P phosphatase (1-16:1, 2-16:1), cytoplasm (No2) | 2.5253e-05 prot_P50942 + pmet_r_3121 → 2 H+ + phosphate + 1-phosphatidyl-1D-myo-inositol (1-16:1, 2-16:1) | cytoplasm | - | INP52 [YNL106C] | -
PI 3-P phosphatase (1-16:1, 2-16:1), cytoplasm (No3) | 2.5253e-05 prot_Q12271 + pmet_r_3121 → 2 H+ + phosphate + 1-phosphatidyl-1D-myo-inositol (1-16:1, 2-16:1) | cytoplasm | - | INP53 [YOR109W] | -
PI 3,5-P2 phosphatase (1-16:1, 2-16:1), cytoplasm (No2) | 2.5253e-05 prot_Q12271 + pmet_r_3185 → 2 H+ + phosphate + 1-phosphatidyl-1D-myo-inositol 3-phosphate (1-16:1, 2-16:1) | cytoplasm | - | INP53 [YOR109W] | -
PI 3,5-P2 phosphatase (1-18:0, 2-16:1), cytoplasm (arm) | H2O + 1-phosphatidyl-1D-myo-inositol 3,5-bisphosphate (1-18:0, 2-16:1) → pmet_r_3186 | cytoplasm | - | INP52 [YNL106C] or INP53 [YOR109W] | -
PI 3,5-P2 phosphatase (1-18:0, 2-16:1), cytoplasm (No1) | 2.5253e-05 prot_P50942 + pmet_r_3186 → 2 H+ + phosphate + 1-phosphatidyl-1D-myo-inositol 3-phosphate (1-18:0, 2-16:1) | cytoplasm | - | INP52 [YNL106C] | -
PI 3-P phosphatase (1-18:0, 2-16:1), cytoplasm (arm) | H2O + 1-phosphatidyl-1D-myo-inositol 3-phosphate (1-18:0, 2-16:1) → pmet_r_3122 | cytoplasm | - | YMR1 [YJR110W] or INP52 [YNL106C] or INP53 [YOR109W] | -
PI 3-P phosphatase (1-18:0, 2-16:1), cytoplasm (No1) | 3.3347e-07 prot_P47147 + pmet_r_3122 → 2 H+ + phosphate + 1-phosphatidyl-1D-myo-inositol (1-18:0, 2-16:1) | cytoplasm | - | YMR1 [YJR110W] | -
PI 3-P phosphatase (1-18:0, 2-16:1), cytoplasm (No2) | 2.5253e-05 prot_P50942 + pmet_r_3122 → 2 H+ + phosphate + 1-phosphatidyl-1D-myo-inositol (1-18:0, 2-16:1) | cytoplasm | - | INP52 [YNL106C] | -
PI 3-P phosphatase (1-18:0, 2-16:1), cytoplasm (No3) | 2.5253e-05 prot_Q12271 + pmet_r_3122 → 2 H+ + phosphate + 1-phosphatidyl-1D-myo-inositol (1-18:0, 2-16:1) | cytoplasm | - | INP53 [YOR109W] | -
PI 3,5-P2 phosphatase (1-18:0, 2-16:1), cytoplasm (No2) | 2.5253e-05 prot_Q12271 + pmet_r_3186 → 2 H+ + phosphate + 1-phosphatidyl-1D-myo-inositol 3-phosphate (1-18:0, 2-16:1) | cytoplasm | - | INP53 [YOR109W] | -
PI 3,5-P2 phosphatase (1-18:1, 2-16:1), cytoplasm (arm) | H2O + 1-phosphatidyl-1D-myo-inositol 3,5-bisphosphate (1-18:1, 2-16:1) → pmet_r_3187 | cytoplasm | - | INP52 [YNL106C] or INP53 [YOR109W] | -
PI 3,5-P2 phosphatase (1-18:1, 2-16:1), cytoplasm (No1) | 2.5253e-05 prot_P50942 + pmet_r_3187 → 2 H+ + phosphate + 1-phosphatidyl-1D-myo-inositol 3-phosphate (1-18:1, 2-16:1) | cytoplasm | - | INP52 [YNL106C] | -
PI 3-P phosphatase (1-18:1, 2-16:1), cytoplasm (arm) | H2O + 1-phosphatidyl-1D-myo-inositol 3-phosphate (1-18:1, 2-16:1) → pmet_r_3123 | cytoplasm | - | YMR1 [YJR110W] or INP52 [YNL106C] or INP53 [YOR109W] | -
PI 3-P phosphatase (1-18:1, 2-16:1), cytoplasm (No1) | 3.3347e-07 prot_P47147 + pmet_r_3123 → 2 H+ + phosphate + 1-phosphatidyl-1D-myo-inositol (1-18:1, 2-16:1) | cytoplasm | - | YMR1 [YJR110W] | -
PI 3-P phosphatase (1-18:1, 2-16:1), cytoplasm (No2) | 2.5253e-05 prot_P50942 + pmet_r_3123 → 2 H+ + phosphate + 1-phosphatidyl-1D-myo-inositol (1-18:1, 2-16:1) | cytoplasm | - | INP52 [YNL106C] | -
PI 3-P phosphatase (1-18:1, 2-16:1), cytoplasm (No3) | 2.5253e-05 prot_Q12271 + pmet_r_3123 → 2 H+ + phosphate + 1-phosphatidyl-1D-myo-inositol (1-18:1, 2-16:1) | cytoplasm | - | INP53 [YOR109W] | -
PI 3,5-P2 phosphatase (1-18:1, 2-16:1), cytoplasm (No2) | 2.5253e-05 prot_Q12271 + pmet_r_3187 → 2 H+ + phosphate + 1-phosphatidyl-1D-myo-inositol 3-phosphate (1-18:1, 2-16:1) | cytoplasm | - | INP53 [YOR109W] | -
PI 3,5-P2 phosphatase (1-16:0, 2-18:1), cytoplasm (arm) | H2O + 1-phosphatidyl-1D-myo-inositol 3,5-bisphosphate (1-16:0, 2-18:1) → pmet_r_3188 | cytoplasm | - | INP52 [YNL106C] or INP53 [YOR109W] | -
PI 3,5-P2 phosphatase (1-16:0, 2-18:1), cytoplasm (No1) | 2.5253e-05 prot_P50942 + pmet_r_3188 → 2 H+ + phosphate + 1-phosphatidyl-1D-myo-inositol 3-phosphate (1-16:0, 2-18:1) | cytoplasm | - | INP52 [YNL106C] | -
PI 3-P phosphatase (1-16:0, 2-18:1), cytoplasm (arm) | H2O + 1-phosphatidyl-1D-myo-inositol 3-phosphate (1-16:0, 2-18:1) → pmet_r_3124 | cytoplasm | - | YMR1 [YJR110W] or INP52 [YNL106C] or INP53 [YOR109W] | -
PI 3-P phosphatase (1-16:0, 2-18:1), cytoplasm (No1) | 3.3347e-07 prot_P47147 + pmet_r_3124 → 2 H+ + phosphate + 1-phosphatidyl-1D-myo-inositol (1-16:0, 2-18:1) | cytoplasm | - | YMR1 [YJR110W] | -
PI 3-P phosphatase (1-16:0, 2-18:1), cytoplasm (No2) | 2.5253e-05 prot_P50942 + pmet_r_3124 → 2 H+ + phosphate + 1-phosphatidyl-1D-myo-inositol (1-16:0, 2-18:1) | cytoplasm | - | INP52 [YNL106C] | -
PI 3-P phosphatase (1-16:0, 2-18:1), cytoplasm (No3) | 2.5253e-05 prot_Q12271 + pmet_r_3124 → 2 H+ + phosphate + 1-phosphatidyl-1D-myo-inositol (1-16:0, 2-18:1) | cytoplasm | - | INP53 [YOR109W] | -
PI 3,5-P2 phosphatase (1-16:0, 2-18:1), cytoplasm (No2) | 2.5253e-05 prot_Q12271 + pmet_r_3188 → 2 H+ + phosphate + 1-phosphatidyl-1D-myo-inositol 3-phosphate (1-16:0, 2-18:1) | cytoplasm | - | INP53 [YOR109W] | -
PI 3,5-P2 phosphatase (1-16:1, 2-18:1), cytoplasm (arm) | H2O + 1-phosphatidyl-1D-myo-inositol 3,5-bisphosphate (1-16:1, 2-18:1) → pmet_r_3189 | cytoplasm | - | INP52 [YNL106C] or INP53 [YOR109W] | -
PI 3,5-P2 phosphatase (1-16:1, 2-18:1), cytoplasm (No1) | 2.5253e-05 prot_P50942 + pmet_r_3189 → 2 H+ + phosphate + 1-phosphatidyl-1D-myo-inositol 3-phosphate (1-16:1, 2-18:1) | cytoplasm | - | INP52 [YNL106C] | -
PI 3-P phosphatase (1-16:1, 2-18:1), cytoplasm (arm) | H2O + 1-phosphatidyl-1D-myo-inositol 3-phosphate (1-16:1, 2-18:1) → pmet_r_3125 | cytoplasm | - | YMR1 [YJR110W] or INP52 [YNL106C] or INP53 [YOR109W] | -
PI 3-P phosphatase (1-16:1, 2-18:1), cytoplasm (No1) | 3.3347e-07 prot_P47147 + pmet_r_3125 → 2 H+ + phosphate + 1-phosphatidyl-1D-myo-inositol (1-16:1, 2-18:1) | cytoplasm | - | YMR1 [YJR110W] | -
PI 3-P phosphatase (1-16:1, 2-18:1), cytoplasm (No2) | 2.5253e-05 prot_P50942 + pmet_r_3125 → 2 H+ + phosphate + 1-phosphatidyl-1D-myo-inositol (1-16:1, 2-18:1) | cytoplasm | - | INP52 [YNL106C] | -
PI 3-P phosphatase (1-16:1, 2-18:1), cytoplasm (No3) | 2.5253e-05 prot_Q12271 + pmet_r_3125 → 2 H+ + phosphate + 1-phosphatidyl-1D-myo-inositol (1-16:1, 2-18:1) | cytoplasm | - | INP53 [YOR109W] | -
PI 3,5-P2 phosphatase (1-16:1, 2-18:1), cytoplasm (No2) | 2.5253e-05 prot_Q12271 + pmet_r_3189 → 2 H+ + phosphate + 1-phosphatidyl-1D-myo-inositol 3-phosphate (1-16:1, 2-18:1) | cytoplasm | - | INP53 [YOR109W] | -
PI 3,5-P2 phosphatase (1-18:0, 2-18:1), cytoplasm (arm) | H2O + 1-phosphatidyl-1D-myo-inositol 3,5-bisphosphate (1-18:0, 2-18:1) → pmet_r_3190 | cytoplasm | - | INP52 [YNL106C] or INP53 [YOR109W] | -
PI 3,5-P2 phosphatase (1-18:0, 2-18:1), cytoplasm (No1) | 2.5253e-05 prot_P50942 + pmet_r_3190 → 2 H+ + phosphate + 1-phosphatidyl-1D-myo-inositol 3-phosphate (1-18:0, 2-18:1) | cytoplasm | - | INP52 [YNL106C] | -
PI 3-P phosphatase (1-18:0, 2-18:1), cytoplasm (arm) | H2O + 1-phosphatidyl-1D-myo-inositol 3-phosphate (1-18:0, 2-18:1) → pmet_r_3126 | cytoplasm | - | YMR1 [YJR110W] or INP52 [YNL106C] or INP53 [YOR109W] | -
PI 3-P phosphatase (1-18:0, 2-18:1), cytoplasm (No1) | 3.3347e-07 prot_P47147 + pmet_r_3126 → 2 H+ + phosphate + 1-phosphatidyl-1D-myo-inositol (1-18:0, 2-18:1) | cytoplasm | - | YMR1 [YJR110W] | -
PI 3-P phosphatase (1-18:0, 2-18:1), cytoplasm (No2) | 2.5253e-05 prot_P50942 + pmet_r_3126 → 2 H+ + phosphate + 1-phosphatidyl-1D-myo-inositol (1-18:0, 2-18:1) | cytoplasm | - | INP52 [YNL106C] | -
PI 3-P phosphatase (1-18:0, 2-18:1), cytoplasm (No3) | 2.5253e-05 prot_Q12271 + pmet_r_3126 → 2 H+ + phosphate + 1-phosphatidyl-1D-myo-inositol (1-18:0, 2-18:1) | cytoplasm | - | INP53 [YOR109W] | -
PI 3,5-P2 phosphatase (1-18:0, 2-18:1), cytoplasm (No2) | 2.5253e-05 prot_Q12271 + pmet_r_3190 → 2 H+ + phosphate + 1-phosphatidyl-1D-myo-inositol 3-phosphate (1-18:0, 2-18:1) | cytoplasm | - | INP53 [YOR109W] | -
PI 3,5-P2 phosphatase (1-18:1, 2-18:1), cytoplasm (arm) | H2O + 1-phosphatidyl-1D-myo-inositol 3,5-bisphosphate (1-18:1, 2-18:1) → pmet_r_3191 | cytoplasm | - | INP52 [YNL106C] or INP53 [YOR109W] | -
PI 3,5-P2 phosphatase (1-18:1, 2-18:1), cytoplasm (No1) | 2.5253e-05 prot_P50942 + pmet_r_3191 → 2 H+ + phosphate + 1-phosphatidyl-1D-myo-inositol 3-phosphate (1-18:1, 2-18:1) | cytoplasm | - | INP52 [YNL106C] | -
PI 3-P phosphatase (1-18:1, 2-18:1), cytoplasm (arm) | H2O + 1-phosphatidyl-1D-myo-inositol 3-phosphate (1-18:1, 2-18:1) → pmet_r_3127 | cytoplasm | - | YMR1 [YJR110W] or INP52 [YNL106C] or INP53 [YOR109W] | -
PI 3-P phosphatase (1-18:1, 2-18:1), cytoplasm (No1) | 3.3347e-07 prot_P47147 + pmet_r_3127 → 2 H+ + phosphate + 1-phosphatidyl-1D-myo-inositol (1-18:1, 2-18:1) | cytoplasm | - | YMR1 [YJR110W] | -
PI 3-P phosphatase (1-18:1, 2-18:1), cytoplasm (No2) | 2.5253e-05 prot_P50942 + pmet_r_3127 → 2 H+ + phosphate + 1-phosphatidyl-1D-myo-inositol (1-18:1, 2-18:1) | cytoplasm | - | INP52 [YNL106C] | -
PI 3-P phosphatase (1-18:1, 2-18:1), cytoplasm (No3) | 2.5253e-05 prot_Q12271 + pmet_r_3127 → 2 H+ + phosphate + 1-phosphatidyl-1D-myo-inositol (1-18:1, 2-18:1) | cytoplasm | - | INP53 [YOR109W] | -
PI 3,5-P2 phosphatase (1-18:1, 2-18:1), cytoplasm (No2) | 2.5253e-05 prot_Q12271 + pmet_r_3191 → 2 H+ + phosphate + 1-phosphatidyl-1D-myo-inositol 3-phosphate (1-18:1, 2-18:1) | cytoplasm | - | INP53 [YOR109W] | -
PI 4,5-P2 phosphatase (1-16:0, 2-16:1), cytoplasm (arm) | H2O + 1-phosphatidyl-1D-myo-inositol 4,5-bisphosphate (1-16:0, 2-16:1) → pmet_r_3200 | cytoplasm | - | INP51 [YIL002C] or INP52 [YNL106C] or INP53 [YOR109W] | -
PI 4,5-P2 phosphatase (1-16:0, 2-16:1), cytoplasm (No1) | 2.5253e-05 prot_P40559 + pmet_r_3200 → 2 H+ + phosphate + 1-phosphatidyl-1D-myo-inositol 4-phosphate (1-16:0, 2-16:1) | cytoplasm | - | INP51 [YIL002C] | -
PI 4-P phosphatase (1-16:0, 2-16:1), cytoplasm (arm) | H2O + 1-phosphatidyl-1D-myo-inositol 4-phosphate (1-16:0, 2-16:1) → pmet_r_3152 | cytoplasm | - | INP52 [YNL106C] or INP53 [YOR109W] | -
PI 4-P phosphatase (1-16:0, 2-16:1), cytoplasm (No1) | 2.5253e-05 prot_P50942 + pmet_r_3152 → 2 H+ + phosphate + 1-phosphatidyl-1D-myo-inositol (1-16:0, 2-16:1) | cytoplasm | - | INP52 [YNL106C] | -
PI 4-P phosphatase (1-16:0, 2-16:1), cytoplasm (No2) | 2.5253e-05 prot_Q12271 + pmet_r_3152 → 2 H+ + phosphate + 1-phosphatidyl-1D-myo-inositol (1-16:0, 2-16:1) | cytoplasm | - | INP53 [YOR109W] | -
PI 4,5-P2 phosphatase (1-16:0, 2-16:1), cytoplasm (No2) | 2.5253e-05 prot_P50942 + pmet_r_3200 → 2 H+ + phosphate + 1-phosphatidyl-1D-myo-inositol 4-phosphate (1-16:0, 2-16:1) | cytoplasm | - | INP52 [YNL106C] | -
PI 4,5-P2 phosphatase (1-16:0, 2-16:1), cytoplasm (No3) | 2.5253e-05 prot_Q12271 + pmet_r_3200 → 2 H+ + phosphate + 1-phosphatidyl-1D-myo-inositol 4-phosphate (1-16:0, 2-16:1) | cytoplasm | - | INP53 [YOR109W] | -
PI 4,5-P2 phosphatase (1-16:1, 2-16:1), cytoplasm (arm) | H2O + 1-phosphatidyl-1D-myo-inositol 4,5-bisphosphate (1-16:1, 2-16:1) → pmet_r_3201 | cytoplasm | - | INP51 [YIL002C] or INP52 [YNL106C] or INP53 [YOR109W] | -
PI 4,5-P2 phosphatase (1-16:1, 2-16:1), cytoplasm (No1) | 2.5253e-05 prot_P40559 + pmet_r_3201 → 2 H+ + phosphate + 1-phosphatidyl-1D-myo-inositol 4-phosphate (1-16:1, 2-16:1) | cytoplasm | - | INP51 [YIL002C] | -
PI 4-P phosphatase (1-16:1, 2-16:1), cytoplasm (arm) | H2O + 1-phosphatidyl-1D-myo-inositol 4-phosphate (1-16:1, 2-16:1) → pmet_r_3153 | cytoplasm | - | INP52 [YNL106C] or INP53 [YOR109W] | -
PI 4-P phosphatase (1-16:1, 2-16:1), cytoplasm (No1) | 2.5253e-05 prot_P50942 + pmet_r_3153 → 2 H+ + phosphate + 1-phosphatidyl-1D-myo-inositol (1-16:1, 2-16:1) | cytoplasm | - | INP52 [YNL106C] | -
PI 4-P phosphatase (1-16:1, 2-16:1), cytoplasm (No2) | 2.5253e-05 prot_Q12271 + pmet_r_3153 → 2 H+ + phosphate + 1-phosphatidyl-1D-myo-inositol (1-16:1, 2-16:1) | cytoplasm | - | INP53 [YOR109W] | -
PI 4,5-P2 phosphatase (1-16:1, 2-16:1), cytoplasm (No2) | 2.5253e-05 prot_P50942 + pmet_r_3201 → 2 H+ + phosphate + 1-phosphatidyl-1D-myo-inositol 4-phosphate (1-16:1, 2-16:1) | cytoplasm | - | INP52 [YNL106C] | -
PI 4,5-P2 phosphatase (1-16:1, 2-16:1), cytoplasm (No3) | 2.5253e-05 prot_Q12271 + pmet_r_3201 → 2 H+ + phosphate + 1-phosphatidyl-1D-myo-inositol 4-phosphate (1-16:1, 2-16:1) | cytoplasm | - | INP53 [YOR109W] | -
PI 4,5-P2 phosphatase (1-18:0, 2-16:1), cytoplasm (arm) | H2O + 1-phosphatidyl-1D-myo-inositol 4,5-bisphosphate (1-18:0, 2-16:1) → pmet_r_3202 | cytoplasm | - | INP51 [YIL002C] or INP52 [YNL106C] or INP53 [YOR109W] | -
PI 4,5-P2 phosphatase (1-18:0, 2-16:1), cytoplasm (No1) | 2.5253e-05 prot_P40559 + pmet_r_3202 → 2 H+ + phosphate + 1-phosphatidyl-1D-myo-inositol 4-phosphate (1-18:0, 2-16:1) | cytoplasm | - | INP51 [YIL002C] | -
PI 4-P phosphatase (1-18:0, 2-16:1), cytoplasm (arm) | H2O + 1-phosphatidyl-1D-myo-inositol 4-phosphate (1-18:0, 2-16:1) → pmet_r_3154 | cytoplasm | - | INP52 [YNL106C] or INP53 [YOR109W] | -
PI 4-P phosphatase (1-18:0, 2-16:1), cytoplasm (No1) | 2.5253e-05 prot_P50942 + pmet_r_3154 → 2 H+ + phosphate + 1-phosphatidyl-1D-myo-inositol (1-18:0, 2-16:1) | cytoplasm | - | INP52 [YNL106C] | -
PI 4-P phosphatase (1-18:0, 2-16:1), cytoplasm (No2) | 2.5253e-05 prot_Q12271 + pmet_r_3154 → 2 H+ + phosphate + 1-phosphatidyl-1D-myo-inositol (1-18:0, 2-16:1) | cytoplasm | - | INP53 [YOR109W] | -
PI 4,5-P2 phosphatase (1-18:0, 2-16:1), cytoplasm (No2) | 2.5253e-05 prot_P50942 + pmet_r_3202 → 2 H+ + phosphate + 1-phosphatidyl-1D-myo-inositol 4-phosphate (1-18:0, 2-16:1) | cytoplasm | - | INP52 [YNL106C] | -
PI 4,5-P2 phosphatase (1-18:0, 2-16:1), cytoplasm (No3) | 2.5253e-05 prot_Q12271 + pmet_r_3202 → 2 H+ + phosphate + 1-phosphatidyl-1D-myo-inositol 4-phosphate (1-18:0, 2-16:1) | cytoplasm | - | INP53 [YOR109W] | -
PI 4,5-P2 phosphatase (1-18:1, 2-16:1), cytoplasm (arm) | H2O + 1-phosphatidyl-1D-myo-inositol 4,5-bisphosphate (1-18:1, 2-16:1) → pmet_r_3203 | cytoplasm | - | INP51 [YIL002C] or INP52 [YNL106C] or INP53 [YOR109W] | -
PI 4,5-P2 phosphatase (1-18:1, 2-16:1), cytoplasm (No1) | 2.5253e-05 prot_P40559 + pmet_r_3203 → 2 H+ + phosphate + 1-phosphatidyl-1D-myo-inositol 4-phosphate (1-18:1, 2-16:1) | cytoplasm | - | INP51 [YIL002C] | -
PI 4-P phosphatase (1-18:1, 2-16:1), cytoplasm (arm) | H2O + 1-phosphatidyl-1D-myo-inositol 4-phosphate (1-18:1, 2-16:1) → pmet_r_3155 | cytoplasm | - | INP52 [YNL106C] or INP53 [YOR109W] | -
PI 4-P phosphatase (1-18:1, 2-16:1), cytoplasm (No1) | 2.5253e-05 prot_P50942 + pmet_r_3155 → 2 H+ + phosphate + 1-phosphatidyl-1D-myo-inositol (1-18:1, 2-16:1) | cytoplasm | - | INP52 [YNL106C] | -
PI 4-P phosphatase (1-18:1, 2-16:1), cytoplasm (No2) | 2.5253e-05 prot_Q12271 + pmet_r_3155 → 2 H+ + phosphate + 1-phosphatidyl-1D-myo-inositol (1-18:1, 2-16:1) | cytoplasm | - | INP53 [YOR109W] | -
PI 4,5-P2 phosphatase (1-18:1, 2-16:1), cytoplasm (No2) | 2.5253e-05 prot_P50942 + pmet_r_3203 → 2 H+ + phosphate + 1-phosphatidyl-1D-myo-inositol 4-phosphate (1-18:1, 2-16:1) | cytoplasm | - | INP52 [YNL106C] | -
PI 4,5-P2 phosphatase (1-18:1, 2-16:1), cytoplasm (No3) | 2.5253e-05 prot_Q12271 + pmet_r_3203 → 2 H+ + phosphate + 1-phosphatidyl-1D-myo-inositol 4-phosphate (1-18:1, 2-16:1) | cytoplasm | - | INP53 [YOR109W] | -
PI 4,5-P2 phosphatase (1-16:0, 2-18:1), cytoplasm (arm) | H2O + 1-phosphatidyl-1D-myo-inositol 4,5-bisphosphate (1-16:0, 2-18:1) → pmet_r_3204 | cytoplasm | - | INP51 [YIL002C] or INP52 [YNL106C] or INP53 [YOR109W] | -
PI 4,5-P2 phosphatase (1-16:0, 2-18:1), cytoplasm (No1) | 2.5253e-05 prot_P40559 + pmet_r_3204 → 2 H+ + phosphate + 1-phosphatidyl-1D-myo-inositol 4-phosphate (1-16:0, 2-18:1) | cytoplasm | - | INP51 [YIL002C] | -
PI 4-P phosphatase (1-16:0, 2-18:1), cytoplasm (arm) | H2O + 1-phosphatidyl-1D-myo-inositol 4-phosphate (1-16:0, 2-18:1) → pmet_r_3156 | cytoplasm | - | INP52 [YNL106C] or INP53 [YOR109W] | -
PI 4-P phosphatase (1-16:0, 2-18:1), cytoplasm (No1) | 2.5253e-05 prot_P50942 + pmet_r_3156 → 2 H+ + phosphate + 1-phosphatidyl-1D-myo-inositol (1-16:0, 2-18:1) | cytoplasm | - | INP52 [YNL106C] | -
PI 4-P phosphatase (1-16:0, 2-18:1), cytoplasm (No2) | 2.5253e-05 prot_Q12271 + pmet_r_3156 → 2 H+ + phosphate + 1-phosphatidyl-1D-myo-inositol (1-16:0, 2-18:1) | cytoplasm | - | INP53 [YOR109W] | -
PI 4,5-P2 phosphatase (1-16:0, 2-18:1), cytoplasm (No2) | 2.5253e-05 prot_P50942 + pmet_r_3204 → 2 H+ + phosphate + 1-phosphatidyl-1D-myo-inositol 4-phosphate (1-16:0, 2-18:1) | cytoplasm | - | INP52 [YNL106C] | -
PI 4,5-P2 phosphatase (1-16:0, 2-18:1), cytoplasm (No3) | 2.5253e-05 prot_Q12271 + pmet_r_3204 → 2 H+ + phosphate + 1-phosphatidyl-1D-myo-inositol 4-phosphate (1-16:0, 2-18:1) | cytoplasm | - | INP53 [YOR109W] | -
PI 4,5-P2 phosphatase (1-16:1, 2-18:1), cytoplasm (arm) | H2O + 1-phosphatidyl-1D-myo-inositol 4,5-bisphosphate (1-16:1, 2-18:1) → pmet_r_3205 | cytoplasm | - | INP51 [YIL002C] or INP52 [YNL106C] or INP53 [YOR109W] | -
PI 4,5-P2 phosphatase (1-16:1, 2-18:1), cytoplasm (No1) | 2.5253e-05 prot_P40559 + pmet_r_3205 → 2 H+ + phosphate + 1-phosphatidyl-1D-myo-inositol 4-phosphate (1-16:1, 2-18:1) | cytoplasm | - | INP51 [YIL002C] | -
PI 4-P phosphatase (1-16:1, 2-18:1), cytoplasm (arm) | H2O + 1-phosphatidyl-1D-myo-inositol 4-phosphate (1-16:1, 2-18:1) → pmet_r_3157 | cytoplasm | - | INP52 [YNL106C] or INP53 [YOR109W] | -
PI 4-P phosphatase (1-16:1, 2-18:1), cytoplasm (No1) | 2.5253e-05 prot_P50942 + pmet_r_3157 → 2 H+ + phosphate + 1-phosphatidyl-1D-myo-inositol (1-16:1, 2-18:1) | cytoplasm | - | INP52 [YNL106C] | -
PI 4-P phosphatase (1-16:1, 2-18:1), cytoplasm (No2) | 2.5253e-05 prot_Q12271 + pmet_r_3157 → 2 H+ + phosphate + 1-phosphatidyl-1D-myo-inositol (1-16:1, 2-18:1) | cytoplasm | - | INP53 [YOR109W] | -
PI 4,5-P2 phosphatase (1-16:1, 2-18:1), cytoplasm (No2) | 2.5253e-05 prot_P50942 + pmet_r_3205 → 2 H+ + phosphate + 1-phosphatidyl-1D-myo-inositol 4-phosphate (1-16:1, 2-18:1) | cytoplasm | - | INP52 [YNL106C] | -
PI 4,5-P2 phosphatase (1-16:1, 2-18:1), cytoplasm (No3) | 2.5253e-05 prot_Q12271 + pmet_r_3205 → 2 H+ + phosphate + 1-phosphatidyl-1D-myo-inositol 4-phosphate (1-16:1, 2-18:1) | cytoplasm | - | INP53 [YOR109W] | -
PI 4,5-P2 phosphatase (1-18:0, 2-18:1), cytoplasm (arm) | H2O + 1-phosphatidyl-1D-myo-inositol 4,5-bisphosphate (1-18:0, 2-18:1) → pmet_r_3206 | cytoplasm | - | INP51 [YIL002C] or INP52 [YNL106C] or INP53 [YOR109W] | -
PI 4,5-P2 phosphatase (1-18:0, 2-18:1), cytoplasm (No1) | 2.5253e-05 prot_P40559 + pmet_r_3206 → 2 H+ + phosphate + 1-phosphatidyl-1D-myo-inositol 4-phosphate (1-18:0, 2-18:1) | cytoplasm | - | INP51 [YIL002C] | -
PI 4-P phosphatase (1-18:0, 2-18:1), cytoplasm (arm) | H2O + 1-phosphatidyl-1D-myo-inositol 4-phosphate (1-18:0, 2-18:1) → pmet_r_3158 | cytoplasm | - | INP52 [YNL106C] or INP53 [YOR109W] | -
PI 4-P phosphatase (1-18:0, 2-18:1), cytoplasm (No1) | 2.5253e-05 prot_P50942 + pmet_r_3158 → 2 H+ + phosphate + 1-phosphatidyl-1D-myo-inositol (1-18:0, 2-18:1) | cytoplasm | - | INP52 [YNL106C] | -
PI 4-P phosphatase (1-18:0, 2-18:1), cytoplasm (No2) | 2.5253e-05 prot_Q12271 + pmet_r_3158 → 2 H+ + phosphate + 1-phosphatidyl-1D-myo-inositol (1-18:0, 2-18:1) | cytoplasm | - | INP53 [YOR109W] | -
PI 4,5-P2 phosphatase (1-18:0, 2-18:1), cytoplasm (No2) | 2.5253e-05 prot_P50942 + pmet_r_3206 → 2 H+ + phosphate + 1-phosphatidyl-1D-myo-inositol 4-phosphate (1-18:0, 2-18:1) | cytoplasm | - | INP52 [YNL106C] | -
PI 4,5-P2 phosphatase (1-18:0, 2-18:1), cytoplasm (No3) | 2.5253e-05 prot_Q12271 + pmet_r_3206 → 2 H+ + phosphate + 1-phosphatidyl-1D-myo-inositol 4-phosphate (1-18:0, 2-18:1) | cytoplasm | - | INP53 [YOR109W] | -
PI 4,5-P2 phosphatase (1-18:1, 2-18:1), cytoplasm (arm) | H2O + 1-phosphatidyl-1D-myo-inositol 4,5-bisphosphate (1-18:1, 2-18:1) → pmet_r_3207 | cytoplasm | - | INP51 [YIL002C] or INP52 [YNL106C] or INP53 [YOR109W] | -
PI 4,5-P2 phosphatase (1-18:1, 2-18:1), cytoplasm (No1) | 2.5253e-05 prot_P40559 + pmet_r_3207 → 2 H+ + phosphate + 1-phosphatidyl-1D-myo-inositol 4-phosphate (1-18:1, 2-18:1) | cytoplasm | - | INP51 [YIL002C] | -
PI 4-P phosphatase (1-18:1, 2-18:1), cytoplasm (arm) | H2O + 1-phosphatidyl-1D-myo-inositol 4-phosphate (1-18:1, 2-18:1) → pmet_r_3159 | cytoplasm | - | INP52 [YNL106C] or INP53 [YOR109W] | -
PI 4-P phosphatase (1-18:1, 2-18:1), cytoplasm (No1) | 2.5253e-05 prot_P50942 + pmet_r_3159 → 2 H+ + phosphate + 1-phosphatidyl-1D-myo-inositol (1-18:1, 2-18:1) | cytoplasm | - | INP52 [YNL106C] | -
PI 4-P phosphatase (1-18:1, 2-18:1), cytoplasm (No2) | 2.5253e-05 prot_Q12271 + pmet_r_3159 → 2 H+ + phosphate + 1-phosphatidyl-1D-myo-inositol (1-18:1, 2-18:1) | cytoplasm | - | INP53 [YOR109W] | -
PI 4,5-P2 phosphatase (1-18:1, 2-18:1), cytoplasm (No2) | 2.5253e-05 prot_P50942 + pmet_r_3207 → 2 H+ + phosphate + 1-phosphatidyl-1D-myo-inositol 4-phosphate (1-18:1, 2-18:1) | cytoplasm | - | INP52 [YNL106C] | -
PI 4,5-P2 phosphatase (1-18:1, 2-18:1), cytoplasm (No3) | 2.5253e-05 prot_Q12271 + pmet_r_3207 → 2 H+ + phosphate + 1-phosphatidyl-1D-myo-inositol 4-phosphate (1-18:1, 2-18:1) | cytoplasm | - | INP53 [YOR109W] | -
PI 4,5-P2 phosphatase (1-16:0, 2-16:1), ER membrane (No1) | H2O [endoplasmic reticulum membrane] + 1-phosphatidyl-1D-myo-inositol 4,5-bisphosphate (1-16:0, 2-16:1) [endoplasmic reticulum membrane] + 2.5253e-05 prot_Q08227 [cytoplasm] → 2 H+ [endoplasmic reticulum membrane] + phosphate [endoplasmic reticulum membrane] + 1-phosphatidyl-1D-myo-inositol 4-phosphate (1-16:0, 2-16:1) [endoplasmic reticulum membrane] | several | - | INP54 [YOL065C] | -
PI 4-P phosphatase (1-16:0, 2-16:1), ER membrane (No1) | H2O [endoplasmic reticulum membrane] + 1-phosphatidyl-1D-myo-inositol 4-phosphate (1-16:0, 2-16:1) [endoplasmic reticulum membrane] + 3.3347e-07 prot_P32368 [cytoplasm] → 2 H+ [endoplasmic reticulum membrane] + phosphate [endoplasmic reticulum membrane] + 1-phosphatidyl-1D-myo-inositol (1-16:0, 2-16:1) [endoplasmic reticulum membrane] | several | - | SAC1 [YKL212W] | -
PI 4,5-P2 phosphatase (1-16:1, 2-16:1), ER membrane (No1) | H2O [endoplasmic reticulum membrane] + 1-phosphatidyl-1D-myo-inositol 4,5-bisphosphate (1-16:1, 2-16:1) [endoplasmic reticulum membrane] + 2.5253e-05 prot_Q08227 [cytoplasm] → 2 H+ [endoplasmic reticulum membrane] + phosphate [endoplasmic reticulum membrane] + 1-phosphatidyl-1D-myo-inositol 4-phosphate (1-16:1, 2-16:1) [endoplasmic reticulum membrane] | several | - | INP54 [YOL065C] | -
PI 4-P phosphatase (1-16:1, 2-16:1), ER membrane (No1) | H2O [endoplasmic reticulum membrane] + 1-phosphatidyl-1D-myo-inositol 4-phosphate (1-16:1, 2-16:1) [endoplasmic reticulum membrane] + 3.3347e-07 prot_P32368 [cytoplasm] → 2 H+ [endoplasmic reticulum membrane] + phosphate [endoplasmic reticulum membrane] + 1-phosphatidyl-1D-myo-inositol (1-16:1, 2-16:1) [endoplasmic reticulum membrane] | several | - | SAC1 [YKL212W] | -
PI 4,5-P2 phosphatase (1-18:0, 2-16:1), ER membrane (No1) | H2O [endoplasmic reticulum membrane] + 1-phosphatidyl-1D-myo-inositol 4,5-bisphosphate (1-18:0, 2-16:1) [endoplasmic reticulum membrane] + 2.5253e-05 prot_Q08227 [cytoplasm] → 2 H+ [endoplasmic reticulum membrane] + phosphate [endoplasmic reticulum membrane] + 1-phosphatidyl-1D-myo-inositol 4-phosphate (1-18:0, 2-16:1) [endoplasmic reticulum membrane] | several | - | INP54 [YOL065C] | -
PI 4-P phosphatase (1-18:0, 2-16:1), ER membrane (No1) | H2O [endoplasmic reticulum membrane] + 1-phosphatidyl-1D-myo-inositol 4-phosphate (1-18:0, 2-16:1) [endoplasmic reticulum membrane] + 3.3347e-07 prot_P32368 [cytoplasm] → 2 H+ [endoplasmic reticulum membrane] + phosphate [endoplasmic reticulum membrane] + 1-phosphatidyl-1D-myo-inositol (1-18:0, 2-16:1) [endoplasmic reticulum membrane] | several | - | SAC1 [YKL212W] | -
PI 4,5-P2 phosphatase (1-18:1, 2-16:1), ER membrane (No1) | H2O [endoplasmic reticulum membrane] + 1-phosphatidyl-1D-myo-inositol 4,5-bisphosphate (1-18:1, 2-16:1) [endoplasmic reticulum membrane] + 2.5253e-05 prot_Q08227 [cytoplasm] → 2 H+ [endoplasmic reticulum membrane] + phosphate [endoplasmic reticulum membrane] + 1-phosphatidyl-1D-myo-inositol 4-phosphate (1-18:1, 2-16:1) [endoplasmic reticulum membrane] | several | - | INP54 [YOL065C] | -
PI 4-P phosphatase (1-18:1, 2-16:1), ER membrane (No1) | H2O [endoplasmic reticulum membrane] + 1-phosphatidyl-1D-myo-inositol 4-phosphate (1-18:1, 2-16:1) [endoplasmic reticulum membrane] + 3.3347e-07 prot_P32368 [cytoplasm] → 2 H+ [endoplasmic reticulum membrane] + phosphate [endoplasmic reticulum membrane] + 1-phosphatidyl-1D-myo-inositol (1-18:1, 2-16:1) [endoplasmic reticulum membrane] | several | - | SAC1 [YKL212W] | -
PI 4,5-P2 phosphatase (1-16:0, 2-18:1), ER membrane (No1) | H2O [endoplasmic reticulum membrane] + 1-phosphatidyl-1D-myo-inositol 4,5-bisphosphate (1-16:0, 2-18:1) [endoplasmic reticulum membrane] + 2.5253e-05 prot_Q08227 [cytoplasm] → 2 H+ [endoplasmic reticulum membrane] + phosphate [endoplasmic reticulum membrane] + 1-phosphatidyl-1D-myo-inositol 4-phosphate (1-16:0, 2-18:1) [endoplasmic reticulum membrane] | several | - | INP54 [YOL065C] | -
PI 4-P phosphatase (1-16:0, 2-18:1), ER membrane (No1) | H2O [endoplasmic reticulum membrane] + 1-phosphatidyl-1D-myo-inositol 4-phosphate (1-16:0, 2-18:1) [endoplasmic reticulum membrane] + 3.3347e-07 prot_P32368 [cytoplasm] → 2 H+ [endoplasmic reticulum membrane] + phosphate [endoplasmic reticulum membrane] + 1-phosphatidyl-1D-myo-inositol (1-16:0, 2-18:1) [endoplasmic reticulum membrane] | several | - | SAC1 [YKL212W] | -
PI 4,5-P2 phosphatase (1-16:1, 2-18:1), ER membrane (No1) | H2O [endoplasmic reticulum membrane] + 1-phosphatidyl-1D-myo-inositol 4,5-bisphosphate (1-16:1, 2-18:1) [endoplasmic reticulum membrane] + 2.5253e-05 prot_Q08227 [cytoplasm] → 2 H+ [endoplasmic reticulum membrane] + phosphate [endoplasmic reticulum membrane] + 1-phosphatidyl-1D-myo-inositol 4-phosphate (1-16:1, 2-18:1) [endoplasmic reticulum membrane] | several | - | INP54 [YOL065C] | -
PI 4-P phosphatase (1-16:1, 2-18:1), ER membrane (No1) | H2O [endoplasmic reticulum membrane] + 1-phosphatidyl-1D-myo-inositol 4-phosphate (1-16:1, 2-18:1) [endoplasmic reticulum membrane] + 3.3347e-07 prot_P32368 [cytoplasm] → 2 H+ [endoplasmic reticulum membrane] + phosphate [endoplasmic reticulum membrane] + 1-phosphatidyl-1D-myo-inositol (1-16:1, 2-18:1) [endoplasmic reticulum membrane] | several | - | SAC1 [YKL212W] | -
PI 4,5-P2 phosphatase (1-18:0, 2-18:1), ER membrane (No1) | H2O [endoplasmic reticulum membrane] + 1-phosphatidyl-1D-myo-inositol 4,5-bisphosphate (1-18:0, 2-18:1) [endoplasmic reticulum membrane] + 2.5253e-05 prot_Q08227 [cytoplasm] → 2 H+ [endoplasmic reticulum membrane] + phosphate [endoplasmic reticulum membrane] + 1-phosphatidyl-1D-myo-inositol 4-phosphate (1-18:0, 2-18:1) [endoplasmic reticulum membrane] | several | - | INP54 [YOL065C] | -
PI 4-P phosphatase (1-18:0, 2-18:1), ER membrane (No1) | H2O [endoplasmic reticulum membrane] + 1-phosphatidyl-1D-myo-inositol 4-phosphate (1-18:0, 2-18:1) [endoplasmic reticulum membrane] + 3.3347e-07 prot_P32368 [cytoplasm] → 2 H+ [endoplasmic reticulum membrane] + phosphate [endoplasmic reticulum membrane] + 1-phosphatidyl-1D-myo-inositol (1-18:0, 2-18:1) [endoplasmic reticulum membrane] | several | - | SAC1 [YKL212W] | -
PI 4,5-P2 phosphatase (1-18:1, 2-18:1), ER membrane (No1) | H2O [endoplasmic reticulum membrane] + 1-phosphatidyl-1D-myo-inositol 4,5-bisphosphate (1-18:1, 2-18:1) [endoplasmic reticulum membrane] + 2.5253e-05 prot_Q08227 [cytoplasm] → 2 H+ [endoplasmic reticulum membrane] + phosphate [endoplasmic reticulum membrane] + 1-phosphatidyl-1D-myo-inositol 4-phosphate (1-18:1, 2-18:1) [endoplasmic reticulum membrane] | several | - | INP54 [YOL065C] | -
PI 4-P phosphatase (1-18:1, 2-18:1), ER membrane (No1) | H2O [endoplasmic reticulum membrane] + 1-phosphatidyl-1D-myo-inositol 4-phosphate (1-18:1, 2-18:1) [endoplasmic reticulum membrane] + 3.3347e-07 prot_P32368 [cytoplasm] → 2 H+ [endoplasmic reticulum membrane] + phosphate [endoplasmic reticulum membrane] + 1-phosphatidyl-1D-myo-inositol (1-18:1, 2-18:1) [endoplasmic reticulum membrane] | several | - | SAC1 [YKL212W] | -
triose-phosphate isomerase (No1) | dihydroxyacetone phosphate + 3.2067e-08 prot_P00942 → glyceraldehyde 3-phosphate | cytoplasm | - | TPI1 [YDR050C] | -
triose-phosphate isomerase (reversible) (No1) | glyceraldehyde 3-phosphate + 3.2067e-08 prot_P00942 → dihydroxyacetone phosphate | cytoplasm | - | TPI1 [YDR050C] | -